LPS core biosynthesis in Sulfurovum riftiae

Class: Bacterial outer membrane biogenesis. Proteins placed by automatic annotation (unreviewed entries).

Member: lipid IVA 3-deoxy-D-manno-octulosonic acid transferase (EC 2.4.99.12). Genes: AS592_07590 (A0A151CGL6)
  lipid IVA (E. coli) + CMP-3-deoxy-beta-D-manno-octulosonate = alpha-Kdo-(2->6)-lipid IVA (E. coli) + CMP + H(+) [RHEA:28066]
